phosphatidylglycerol biosynthesis I (plastidic)

Organism: Lactuca sativa
Source: LettuceCyc enzyme list, placed on PMN pathways by enzyme name (computationally predicted pathway/genome database)

Identifier: PWY4FS-7
Pathway class: Phosphatidylglycerol Biosynthesis
Sub-pathways: CDP-diacylglycerol biosynthesis II
Evidence in the reference record: computational

Summary (from the reference record of this pathway):
This pathway occurs in the plastid. Plastid envelop and thylakoid membranes are predominated by glycolipids. Phosphatidylglycerol is the the only phospholipid found in chloroplast thylakoids, and is critical for the structural and functional integrity of the thylakoid membranes. In this pathway, phosphatidylglycerol is assembled de novo from the newly synthesized fatty acids (acyl-ACPs) within the plastid. It is also referred as the prokaryotic pathway. In Arabidopsis, this pathway accounts for about 85% of phosphatidylglycerol in the plastid.

Reactions in order:
[CDP-diacylglycerol biosynthesis II]
1. glycerone phosphate + NAD(P)H + H+ => sn-glycerol 3-phosphate + NAD(P)+ (EC 1.1.1.94; GLYC3PDEHYDROGBIOSYN-RXN)
   no enzyme is linked to this step in the database
2. an acyl-[acyl-carrier protein] + sn-glycerol 3-phosphate => a 2-lysophosphatidate + a soluble [acyl-carrier protein] (EC 2.3.1.15; RXN-10462)
   enzyme: acyl-acp:sn-glycerol-3-phosphate 1-O-acyltransferase, encoded by LSAT_1_V5_GN_2_118860, LSAT_1_V5_GN_2_108120, LSAT_1_V5_GN_5_74941, LSAT_1_V5_GN_4_180521, LSAT_1_V5_GN_7_116021, LSAT_1_V5_GN_6_80100, LSAT_1_V5_GN_7_20341, LSAT_1_V5_GN_1_86540, LSAT_1_V5_GN_9_35880, LSAT_1_V5_GN_9_4641, LSAT_1_V5_GN_8_120260, LSAT_1_V5_GN_8_15040, LSAT_1_V5_GN_8_160821, LSAT_1_V5_GN_4_179440
3. a 2-lysophosphatidate + an acyl-[acyl-carrier protein] => a phosphatidate + a soluble [acyl-carrier protein] (EC 2.3.1.51; 1-ACYLGLYCEROL-3-P-ACYLTRANSFER-RXN)
   no enzyme is linked to this step in the database
4. CTP + a phosphatidate + H+ => a CDP-diacylglycerol + diphosphate (EC 2.7.7.41; CDPDIGLYSYN-RXN)
   enzyme: CTP:phosphatidate cytidyltransferase, encoded by LSAT_1_V5_GN_4_62720, LSAT_1_V5_GN_5_2481, LSAT_1_V5_GN_7_9240, LSAT_1_V5_GN_7_13481, LSAT_1_V5_GN_1_24420
5. a CDP-diacylglycerol + sn-glycerol 3-phosphate => CMP + a phosphatidylglycerophosphate + H+ (EC 2.7.8.5; PHOSPHAGLYPSYN-RXN)
   enzyme: phosphatidylglycerophosphate synthase, encoded by LSAT_1_V5_GN_2_115321, LSAT_1_V5_GN_8_21320
6. a phosphatidylglycerophosphate + H2O => a phosphatidylglycerol + phosphate (EC 3.1.3.27; PGPPHOSPHA-RXN)
   enzyme: phosphatidylglycerophosphatase, encoded by LSAT_1_V5_GN_8_32020

Genes (22): LSAT_1_V5_GN_2_118860, LSAT_1_V5_GN_2_108120, LSAT_1_V5_GN_5_74941, LSAT_1_V5_GN_4_180521, LSAT_1_V5_GN_7_116021, LSAT_1_V5_GN_6_80100, LSAT_1_V5_GN_7_20341, LSAT_1_V5_GN_1_86540, LSAT_1_V5_GN_9_35880, LSAT_1_V5_GN_9_4641, LSAT_1_V5_GN_8_120260, LSAT_1_V5_GN_8_15040, LSAT_1_V5_GN_8_160821, LSAT_1_V5_GN_4_179440, LSAT_1_V5_GN_4_62720, LSAT_1_V5_GN_5_2481, LSAT_1_V5_GN_7_9240, LSAT_1_V5_GN_7_13481, LSAT_1_V5_GN_1_24420, LSAT_1_V5_GN_2_115321, LSAT_1_V5_GN_8_21320, LSAT_1_V5_GN_8_32020
